Protein glycosylation in Candidatus Desulfofervidus auxilii

Class: Protein modification. Proteins placed by automatic annotation (unreviewed entries).

Other members. Genes: HS1_000800 (A0A7U4TGG0)
